DTTP biosynthesis in Nocardioides ginsengisegetis

Class: Pyrimidine metabolism. Proteins placed by automatic annotation (unreviewed entries).

Member: thymidylate synthase (EC 2.1.1.45). Genes: thyA (FB382_001222, A0A7W3P906)
  dUMP + (6R)-5,10-methylene-5,6,7,8-tetrahydrofolate = 7,8-dihydrofolate + dTMP [RHEA:12104]
